Cell division > cytokinesis > phragmoplast disassembly > NACK-PQR signalling pathway > MAPKK-kinase (NPK/ANP)
Physcomitrium patens, MapMan bin assignment (MapMan store resource 542)

Identifier: 13.4.4.1.2
Parent bin: Cell division > cytokinesis > phragmoplast disassembly > NACK-PQR signalling pathway

Genes assigned to this bin (3):
- pp3c18_50v3.1
- pp3c18_40v3.1
- pp3c21_22400v3.1
